Sulfur metabolism in Halocynthiibacter arcticus PAMC 20958
Subsystem of EMBL GEMs Halocynthiibacter arcticus PAMC 20958, a genome-scale metabolic model of Halocynthiibacter arcticus PAMC 20958. It holds 3 reactions and 2 genes.
The model file names no subsystems; reactions are grouped by the subsystem or pathway that their identifiers have in BiGG, VMH, KEGG or MetaCyc, so a group may be only a fragment of its pathway.

reaction | equation | compartment | EC | gene rule | PMID
Adenosine 5'-phosphosulfate reductase; | Adenosine 5'-phosphosulfate + Reduced thioredoxin => AMP + 2 H+ + Sulfite + Oxidized thioredoxin | cytosol | 1.8.4.10 | WP_052274618.1 | -
Thiosulfate Reductase | 2 Reduced glutathione + Thiosulfate <=> Oxidized glutathione + Hydrogen sulfide + Sulfite | cytosol | 2.8.1.3 | - | -
FMNH2 dependent monooxygenase | Reduced FMN + O2 + Taurine => Aminoacetaldehyde + FMN + H+ + H2O + Sulfite | cytosol | - | WP_039003306.1 | -

Genes: WP_052274618.1, WP_039003306.1